KBase model GCF_000698785.1: Thiamine metabolism
Organism: Nitrososphaera viennensis EN76
5 reactions and 3 genes.
The model file names no subsystems; reactions are grouped by the subsystem or pathway that their identifiers have in BiGG, VMH, KEGG or MetaCyc, so a group may be only a fragment of its pathway.

reaction | equation | compartment | EC | gene rule | PMID
ATP:4-amino-5-hydroxymethyl-2-methylpyrimidine 5-phosphotransferase | ATP + Toxopyrimidine ⇌ ADP + H+ + 4-Amino-5-phosphomethyl-2-methylpyrimidine | cytosol | 2.7.1.49 | thiD [NVIE_RS03285] | -
ATP:4-amino-2-methyl-5-phosphomethylpyrimidine phosphotransferase | ATP + H+ + 4-Amino-5-phosphomethyl-2-methylpyrimidine ⇌ ADP + 4-Amino-2-methyl-5-diphosphomethylpyrimidine | cytosol | 2.7.4.7 | thiD [NVIE_RS03285] | -
2-methyl-4-amino-5-hydroxymethylpyrimidine-diphosphate:4-methyl-5-(2-phosphoethyl)-thiazole 2-methyl-4-aminopyridine-5-methenyltransferase | 4-Methyl-5--2-phosphoethyl-thiazole + 4-Amino-2-methyl-5-diphosphomethylpyrimidine → PPi + Thiamine phosphate | cytosol | 2.5.1.3 | - | -
ATP:thiamin-phosphate phosphotransferase | ATP + H+ + Thiamine phosphate ⇌ ADP + TPP | cytosol | 2.7.4.16 | thiL [NVIE_RS07440] | -
1-Deoxy-D-xylulose-5-phosphate pyruvate-lyase (carboxylating) | Pyruvate + H+ + Glyceraldehyde3-phosphate → CO2 + 1-deoxy-D-xylulose5-phosphate | cytosol | 2.2.1.7 | NVIE_RS03415 | -

Genes: thiD, NVIE_RS03415, thiL